Target: SRP68
Organism: Homo sapiens
Evidence: text mining, prediction, high-throughput screens or automatic expansion of pathway diagrams; not curated as such by hand
Identifier: Q9UHB9
Protein name: Signal recognition particle subunit SRP68

Text-mined or predicted regulation:
- Transcription factors without a cited paper, each regulates transcription of SRP68: CEBPA, E2F4, ETS1, FOS, FOXA1, GATA2, HNF4A, MITF, SOX2, TAL1, TFAP2C [PAZAR, DoRothEA confidence D]; GLYR1, GRHL2, MNT, ZC3H8 [ReMap, DoRothEA confidence D]